Glycosylphosphatidylinositol-anchor biosynthesis in Emergomyces africanus

Class: Glycolipid biosynthesis. Proteins placed by automatic annotation (unreviewed entries).

Other members. Genes: ACJ72_08542 (A0A1B7NK81), ACJ72_07984 (A0A1B7NLM2), ACJ72_07873 (A0A1B7NLY4), ACJ72_07816 (A0A1B7NM24), ACJ72_07517 (A0A1B7NMZ1), ACJ72_06999 (A0A1B7NPG3), ACJ72_06138 (A0A1B7NRX9), ACJ72_05148 (A0A1B7NUR2), ACJ72_04523 (A0A1B7NWI8), ACJ72_04463 (A0A1B7NWP7), ACJ72_03623 (A0A1B7NZ40), ACJ72_03513 (A0A1B7NZF0), ACJ72_01830 (A0A1B7P470), ACJ72_01450 (A0A1B7P571), ACJ72_01436 (A0A1B7P595)
